Pathway: Porphyrin metabolism - Georhizobium profundi
KEGG pathway abaw00860
Organism: Georhizobium profundi (Prokaryotes > Bacteria > Alphaproteobacteria > Georhizobium)
Genes are placed on KEGG's reference pathway by orthology. The organism may not use every step.
Class: Metabolism > Metabolism of cofactors and vitamins

Cobalamin biosynthesis, anaerobic, uroporphyrinogen III => sirohydrochlorin => cobyrinate a,c-diamide (module M00924, partly present)
1) Uroporphyrinogen III => Precorrin 2. 2 S-Adenosyl-L-methionine + Uroporphyrinogen III <=> 2 S-Adenosyl-L-homocysteine + Precorrin 2 (R03194, EC 2.1.1.107). Catalysed by uroporphyrin-III C-methyltransferase / precorrin-2 dehydrogenase / sirohydrochlorin ferrochelatase: cobA (D5400_13100); uroporphyrin-III C-methyltransferase: cobA (D5400_09195), D5400_17985.
2) Precorrin 2 => Sirohydrochlorin. Precorrin 2 + NAD+ <=> Sirohydrochlorin + NADH + H+ (R03947, EC 1.3.1.76). Catalysed by uroporphyrin-III C-methyltransferase / precorrin-2 dehydrogenase / sirohydrochlorin ferrochelatase: cobA.
3) Sirohydrochlorin => Cobalt-sirohydrochlorin. Sirohydrochlorin + Cobalt ion <=> Cobalt-sirohydrochlorin + 2 H+ (R05807, EC 4.99.1.3). Catalysed by sirohydrochlorin cobaltochelatase: D5400_09155.
4) Cobalt-sirohydrochlorin => Cobalt-factor III. Cobalt-sirohydrochlorin + S-Adenosyl-L-methionine <=> Cobalt-factor III + S-Adenosyl-L-homocysteine (R05808, EC 2.1.1.151). Catalysed by precorrin-2/cobalt-factor-2 C20-methyltransferase: cobI (D5400_09170).
5) Cobalt-factor III => Cobalt-precorrin 4. S-Adenosyl-L-methionine + Cobalt-factor III + Reduced acceptor <=> S-Adenosyl-L-homocysteine + Cobalt-precorrin 4 + Acceptor (R11580, EC 2.1.1.272). Catalysed by cobalt-precorrin 5A hydrolase / cobalt-factor III methyltransferase / precorrin-3B C17-methyltransferase: cobJ (D5400_09175).
6) Cobalt-precorrin 4 => Cobalt-precorrin 5A. Cobalt-precorrin 4 + S-Adenosyl-L-methionine <=> Cobalt-precorrin 5A + S-Adenosyl-L-homocysteine (R05810, EC 2.1.1.271). Catalysed by precorrin-4/cobalt-precorrin-4 C11-methyltransferase: cobM (D5400_09180).
7) Cobalt-precorrin 5A => Cobalt-precorrin 5B. Cobalt-precorrin 5A + H2O <=> Cobalt-precorrin 5B + Acetaldehyde (R07772, EC 3.7.1.12). Catalysed by cobalt-precorrin 5A hydrolase / cobalt-factor III methyltransferase / precorrin-3B C17-methyltransferase: cobJ.
8) Cobalt-precorrin 5B => Cobalt-precorrin 6. Cobalt-precorrin 5B + S-Adenosyl-L-methionine <=> Cobalt-precorrin 6 + S-Adenosyl-L-homocysteine (R07773, EC 2.1.1.195). Catalysed by cobalt-precorrin-5B (C1)-methyltransferase: D5400_09190.
9) Cobalt-precorrin 6 => Cobalt-dihydro-precorrin 6. Cobalt-precorrin 6 + NADH + H+ <=> Cobalt-dihydro-precorrin 6 + NAD+ (R05812, EC 1.3.1.106). Catalysed by precorrin-6A/cobalt-precorrin-6A reductase: D5400_09185.
10) Cobalt-dihydro-precorrin 6 => Cobalt-precorrin 7. Cobalt-dihydro-precorrin 6 + S-Adenosyl-L-methionine <=> Cobalt-precorrin 7 + S-Adenosyl-L-homocysteine + CO2 (R07774, EC 2.1.1.196). Catalysed by precorrin-6B C5,15-methyltransferase / cobalt-precorrin-6B C5,C15-methyltransferase: cbiE (D5400_09165).
11) Cobalt-precorrin 7 => Cobalt-precorrin 8. Cobalt-precorrin 7 + S-Adenosyl-L-methionine <=> Cobalt-precorrin 8 + S-Adenosyl-L-homocysteine (R07775, EC 2.1.1.289). Catalysed by precorrin-6B C5,15-methyltransferase / cobalt-precorrin-6B C5,C15-methyltransferase: cbiE.
12) Cobalt-precorrin 8 <=> Cobyrinate (R05814, EC 5.4.99.60). Catalysed by precorrin-8X/cobalt-precorrin-8 methylmutase: D5400_09160.
13) Cobyrinate => Cob(II)yrinate a,c diamide. Cobyrinate + 2 L-Glutamine + 2 ATP + 2 H2O <=> Cob(II)yrinate a,c diamide + 2 L-Glutamate + 2 ADP + 2 Orthophosphate (R05815, EC 6.3.5.11). Catalysed by cobyrinic acid a,c-diamide synthase: D5400_09200.

Cobalamin biosynthesis, cobyrinate a,c-diamide => cobalamin (module M00122, partly present)
1) Cob(II)yrinate a,c diamide => Adenosyl cobyrinate a,c diamide. 2 ATP + 2 Cob(II)yrinate a,c diamide + [Reduced NADPH---hemoprotein reductase] <=> 2 Triphosphate + 2 Adenosyl cobyrinate a,c diamide + [Oxidized NADPH---hemoprotein reductase] (R12184, EC 2.5.1.17). Catalysed by cob(I)alamin adenosyltransferase: D5400_20880; cob(I)alamin adenosyltransferase: cobO (D5400_09135).
2) Adenosyl cobyrinate a,c diamide => Adenosyl cobyrinate hexaamide. Adenosyl cobyrinate a,c diamide + 4 L-Glutamine + 4 ATP + 4 H2O <=> Adenosyl cobyrinate hexaamide + 4 L-Glutamate + 4 Orthophosphate + 4 ADP (R05225, EC 6.3.5.10). Catalysed by adenosylcobyric acid synthase: D5400_09105.
3) Adenosyl cobyrinate hexaamide => Adenosyl cobinamide. ATP + Adenosyl cobyrinate hexaamide + (R)-1-Aminopropan-2-ol <=> ADP + Orthophosphate + Adenosyl cobinamide (R07302, EC 6.3.1.10). Catalysed by adenosylcobinamide-phosphate synthase: D5400_09210.
4) Adenosyl cobinamide => Adenosyl cobinamide phosphate. Adenosyl cobinamide + ATP <=> Adenosyl cobinamide phosphate + ADP (R05221, EC 2.7.1.156). Catalysed by adenosylcobinamide kinase / adenosylcobinamide-phosphate guanylyltransferase: D5400_09115. Alternatively: Adenosyl cobinamide + GTP <=> Adenosyl cobinamide phosphate + GDP (R06558, EC 2.7.1.156). Catalysed by adenosylcobinamide kinase / adenosylcobinamide-phosphate guanylyltransferase: D5400_09115.
- Alternative to steps 3-4: Adenosyl cobyrinate hexaamide => Adenosyl cobinamide phosphate. Adenosyl cobyrinate hexaamide + D-1-Aminopropan-2-ol O-phosphate + ATP <=> Adenosyl cobinamide phosphate + ADP + Orthophosphate (R06529, EC 6.3.1.10). Catalysed by adenosylcobinamide-phosphate synthase: D5400_09210.
5) Adenosyl cobinamide phosphate => Adenosine-GDP-cobinamide. Adenosyl cobinamide phosphate + GTP <=> Adenosine-GDP-cobinamide + Diphosphate (R05222, EC 2.7.7.62). Catalysed by adenosylcobinamide kinase / adenosylcobinamide-phosphate guanylyltransferase: D5400_09115.
6) New starting compound: Dimethylbenzimidazole => N1-(5-Phospho-alpha-D-ribosyl)-5,6-dimethylbenzimidazole. Nicotinate D-ribonucleotide + Dimethylbenzimidazole <=> Nicotinate + N1-(5-Phospho-alpha-D-ribosyl)-5,6-dimethylbenzimidazole + H+ (R04148, EC 2.4.2.21). Catalysed by nicotinate-nucleotide--dimethylbenzimidazole phosphoribosyltransferase: cobT (D5400_10885).
7) N1-(5-Phospho-alpha-D-ribosyl)-5,6-dimethylbenzimidazole => alpha-Ribazole. Reaction R04594. No gene is listed for this step.
8) Adenosine-GDP-cobinamide + alpha-Ribazole => Cobamide coenzyme. Cobamide coenzyme + GMP <=> Adenosine-GDP-cobinamide + alpha-Ribazole (R05223, EC 2.7.8.26). Catalysed by adenosylcobinamide-GDP ribazoletransferase: cobS (D5400_10880).

Cobalamin biosynthesis, aerobic, uroporphyrinogen III => precorrin 2 => cobyrinate a,c-diamide (module M00925, partly present)
1) Uroporphyrinogen III => Precorrin 2. Reaction R03194 (cobA, D5400_17985), as in step 1 of module M00924.
2) Precorrin 2 => Precorrin 3A. S-Adenosyl-L-methionine + Precorrin 2 <=> S-Adenosyl-L-homocysteine + Precorrin 3A + H+ (R03948, EC 2.1.1.130). Catalysed by precorrin-2/cobalt-factor-2 C20-methyltransferase: cobI.
3) Precorrin 3A => Precorrin 3B. Reaction R05217. No gene is listed for this step.
4) Precorrin 3B => Precorrin 4. S-Adenosyl-L-methionine + Precorrin 3B <=> S-Adenosyl-L-homocysteine + Precorrin 4 (R05180, EC 2.1.1.131). Catalysed by cobalt-precorrin 5A hydrolase / cobalt-factor III methyltransferase / precorrin-3B C17-methyltransferase: cobJ.
5) Precorrin 4 => Precorrin 5. S-Adenosyl-L-methionine + Precorrin 4 <=> S-Adenosyl-L-homocysteine + Precorrin 5 (R05181, EC 2.1.1.133). Catalysed by precorrin-4/cobalt-precorrin-4 C11-methyltransferase: cobM.
6) Precorrin 5 => Precorrin 6X. Reaction R05219. No gene is listed for this step.
7) Precorrin 6X => Precorrin 6Y. Precorrin 6Y + NADP+ <=> Precorrin 6X + NADPH + H+ (R05150, EC 1.3.1.54). Catalysed by precorrin-6A/cobalt-precorrin-6A reductase: D5400_09185.
8) Precorrin 6Y => Precorrin 8X. 2 S-Adenosyl-L-methionine + Precorrin 6Y <=> 2 S-Adenosyl-L-homocysteine + Precorrin 8X + CO2 (R05149, EC 2.1.1.132). Catalysed by precorrin-6B C5,15-methyltransferase / cobalt-precorrin-6B C5,C15-methyltransferase: cbiE.
9) Precorrin 8X <=> Hydrogenobyrinate (R05177, EC 5.4.99.61). Catalysed by precorrin-8X/cobalt-precorrin-8 methylmutase: D5400_09160.
10) Hydrogenobyrinate => Hydrogenobyrinate a,c diamide. Hydrogenobyrinate + 2 L-Glutamine + 2 ATP + 2 H2O <=> Hydrogenobyrinate a,c diamide + 2 Orthophosphate + 2 L-Glutamate + 2 ADP (R05224, EC 6.3.5.9). Catalysed by cobyrinic acid a,c-diamide synthase: D5400_09200.
11) Hydrogenobyrinate a,c diamide => Cob(II)yrinate a,c diamide. Hydrogenobyrinate a,c diamide + Cobalt ion + ATP + H2O <=> Cob(II)yrinate a,c diamide + Orthophosphate + ADP + H+ (R05227, EC 6.6.1.2). Catalysed by cobaltochelatase CobN: cobN (D5400_09125); cobaltochelatase CobS: cobS (D5400_21065); cobaltochelatase CobT: cobT (D5400_21060).

Heme biosynthesis, plants and bacteria, glutamate => heme (module M00121, partly present)
1) L-Glutamate => L-Glutamyl-tRNA(Glu). tRNA(Glu) + L-Glutamate + ATP <=> L-Glutamyl-tRNA(Glu) + Diphosphate + AMP (R05578, EC 6.1.1.17). Catalysed by glutamyl-tRNA synthetase: D5400_10935, D5400_13515.
2) L-Glutamyl-tRNA(Glu) => (S)-4-Amino-5-oxopentanoate. Reaction R04109. No gene is listed for this step.
3) (S)-4-Amino-5-oxopentanoate => 5-Aminolevulinate. Reaction R02272. No gene is listed for this step.
4) 5-Aminolevulinate => Porphobilinogen. 2 5-Aminolevulinate <=> Porphobilinogen + 2 H2O (R00036, EC 4.2.1.24). Catalysed by porphobilinogen synthase: hemB (D5400_15045).
5) Porphobilinogen => Hydroxymethylbilane. 4 Porphobilinogen + H2O <=> Hydroxymethylbilane + 4 Ammonia (R00084, EC 2.5.1.61). Catalysed by hydroxymethylbilane synthase: D5400_02950.
6) Hydroxymethylbilane => Uroporphyrinogen III. Hydroxymethylbilane <=> Uroporphyrinogen III + H2O (R03165, EC 4.2.1.75). Catalysed by uroporphyrinogen-III synthase: D5400_02955.
7) Uroporphyrinogen III => Coproporphyrinogen III. Uroporphyrinogen III <=> Coproporphyrinogen III + 4 CO2 (R03197, EC 4.1.1.37). Catalysed by uroporphyrinogen decarboxylase: D5400_02615.
8) Coproporphyrinogen III => Protoporphyrinogen IX. Coproporphyrinogen III + Oxygen <=> Protoporphyrinogen IX + 2 CO2 + 2 H2O (R03220, EC 1.3.3.3). Catalysed by coproporphyrinogen III oxidase: D5400_07610.
9) Protoporphyrinogen IX => Protoporphyrin. Reaction R03222 or R09489 or R12605. No gene is listed for this step.
10) Protoporphyrin => Heme. Protoporphyrin + Fe2+ <=> Heme + 2 H+ (R00310, EC 4.98.1.1). Catalysed by protoporphyrin/coproporphyrin ferrochelatase: D5400_19585.

Further reactions
- Coproporphyrin III => Fe-coproporphyrin III. Fe-coproporphyrin III + 2 H+ <=> Coproporphyrin III + Fe2+ (R11329, EC 4.99.1.9). Catalysed by protoporphyrin/coproporphyrin ferrochelatase: D5400_19585.
- Glycine => 5-Aminolevulinate. Succinyl-CoA + Glycine <=> 5-Aminolevulinate + CoA + CO2 (R00830, EC 2.3.1.37). Catalysed by 5-aminolevulinate synthase: hemA (D5400_04940), hemA (D5400_04985).
- Sirohydrochlorin => Siroheme. Siroheme + 2 H+ <=> Fe2+ + Sirohydrochlorin (R02864, EC 4.99.1.4). Catalysed by uroporphyrin-III C-methyltransferase / precorrin-2 dehydrogenase / sirohydrochlorin ferrochelatase: cobA.
- Cob(I)yrinate a,c diamide => Adenosyl cobyrinate a,c diamide. Cob(I)yrinate a,c diamide + ATP <=> Adenosyl cobyrinate a,c diamide + Triphosphate (R05220, EC 2.5.1.17). Catalysed by cob(I)alamin adenosyltransferase: D5400_20880; cob(I)alamin adenosyltransferase: cobO.
- Uroporphyrinogen I => Coproporphyrinogen I. Uroporphyrinogen I <=> Coproporphyrinogen I + 4 CO2 (R04972, EC 4.1.1.37). Catalysed by uroporphyrinogen decarboxylase: D5400_02615.
- Protoporphyrin => Magnesium protoporphyrin. ATP + Protoporphyrin + Magnesium cation + H2O <=> ADP + Orthophosphate + Magnesium protoporphyrin + 2 H+ (R03877, EC 6.6.1.1). Catalysed by magnesium chelatase subunit H: D5400_05035; magnesium chelatase subunit D: D5400_04880; magnesium chelatase subunit I: bchI (D5400_04885).
- Magnesium protoporphyrin => Magnesium protoporphyrin monomethyl ester. S-Adenosyl-L-methionine + Magnesium protoporphyrin <=> S-Adenosyl-L-homocysteine + Magnesium protoporphyrin monomethyl ester (R04237, EC 2.1.1.11). Catalysed by magnesium-protoporphyrin O-methyltransferase: D5400_05025.
- Magnesium protoporphyrin monomethyl ester => 13(1)-Hydroxy-magnesium-protoporphyrin IX 13-monomethyl ester. Magnesium protoporphyrin monomethyl ester + NADPH + H+ + Oxygen <=> 13(1)-Hydroxy-magnesium-protoporphyrin IX 13-monomethyl ester + NADP+ + H2O (R06265, EC 1.14.13.81). Catalysed by magnesium-protoporphyrin IX monomethyl ester (oxidative) cyclase: acsF (D5400_04995).
- 13(1)-Hydroxy-magnesium-protoporphyrin IX 13-monomethyl ester => 13(1)-Oxo-magnesium-protoporphyrin IX 13-monomethyl ester. 13(1)-Hydroxy-magnesium-protoporphyrin IX 13-monomethyl ester + NADPH + H+ + Oxygen <=> 13(1)-Oxo-magnesium-protoporphyrin IX 13-monomethyl ester + NADP+ + 2 H2O (R06266, EC 1.14.13.81). Catalysed by magnesium-protoporphyrin IX monomethyl ester (oxidative) cyclase: acsF.
- 13(1)-Oxo-magnesium-protoporphyrin IX 13-monomethyl ester => Divinylprotochlorophyllide. 13(1)-Oxo-magnesium-protoporphyrin IX 13-monomethyl ester + NADPH + H+ + Oxygen <=> Divinylprotochlorophyllide + NADP+ + 2 H2O (R06267, EC 1.14.13.81). Catalysed by magnesium-protoporphyrin IX monomethyl ester (oxidative) cyclase: acsF.
- Chlorophyllide => Chlorophyll a. Chlorophyllide + Phytyl diphosphate <=> Chlorophyll a + Diphosphate (R06284, EC 2.5.1.62). Catalysed by chlorophyll/bacteriochlorophyll a synthase: chlG (D5400_05065).
- Chlorophyllide => 3-Vinylbacteriochlorophyllide a. Chlorophyllide + 2 Reduced ferredoxin + ATP + H2O + 2 H+ <=> 3-Vinylbacteriochlorophyllide a + 2 Oxidized ferredoxin + ADP + Orthophosphate (R09053, EC 1.3.7.15). Catalysed by 3,8-divinyl chlorophyllide a/chlorophyllide a reductase subunit X: D5400_04830; 3,8-divinyl chlorophyllide a/chlorophyllide a reductase subunit Y: bchY (D5400_04825); 3,8-divinyl chlorophyllide a/chlorophyllide a reductase subunit Z: bchZ (D5400_04820).
- 3-Vinylbacteriochlorophyllide a => 3-Hydroxyethylbacteriochlorophyllide a. 3-Vinylbacteriochlorophyllide a + H2O <=> 3-Hydroxyethylbacteriochlorophyllide a (R09054, EC 4.2.1.165). Catalysed by 3-vinyl bacteriochlorophyllide hydratase: bchF (D5400_05050).
- 3-Hydroxyethylbacteriochlorophyllide a => Bacteriochlorophyllide a. 3-Hydroxyethylbacteriochlorophyllide a + NAD+ <=> Bacteriochlorophyllide a + NADH + H+ (R09055, EC 1.1.1.396). Catalysed by bacteriochlorophyllide a dehydrogenase: bchC (D5400_04835).
- Bacteriochlorophyllide b => Geranylgeranyl bacteriochlorophyllide b. Bacteriochlorophyllide b + Geranylgeranyl diphosphate <=> Geranylgeranyl bacteriochlorophyllide b + Diphosphate (R11517, EC 2.5.1.133). Catalysed by chlorophyll/bacteriochlorophyll a synthase: chlG.
- Geranylgeranyl bacteriochlorophyllide b => Bacteriochlorophyll b. Geranylgeranyl bacteriochlorophyllide b + 3 NADPH + 3 H+ <=> Bacteriochlorophyll b + 3 NADP+ (R11518, EC 1.3.1.111). Catalysed by geranylgeranyl diphosphate/geranylgeranyl-bacteriochlorophyllide a reductase: D5400_05075.
- Bacteriochlorophyllide a => Geranylgeranyl bacteriochlorophyllide a. Geranylgeranyl diphosphate + Bacteriochlorophyllide a <=> Geranylgeranyl bacteriochlorophyllide a + Diphosphate (R11514, EC 2.5.1.133). Catalysed by chlorophyll/bacteriochlorophyll a synthase: chlG.
- Geranylgeranyl bacteriochlorophyllide a => Bacteriochlorophyll a. Bacteriochlorophyll a + 3 NADP+ <=> Geranylgeranyl bacteriochlorophyllide a + 3 NADPH + 3 H+ (R11226, EC 1.3.1.111). Catalysed by geranylgeranyl diphosphate/geranylgeranyl-bacteriochlorophyllide a reductase: D5400_05075.
- Chlorophyllide => 3-Hydroxyethylchlorophyllide a. Chlorophyllide + H2O <=> 3-Hydroxyethylchlorophyllide a (R09059, EC 4.2.1.165). Catalysed by 3-vinyl bacteriochlorophyllide hydratase: bchF.
- 3-Hydroxyethylchlorophyllide a => 3-Hydroxyethylbacteriochlorophyllide a. 3-Hydroxyethylchlorophyllide a + 2 Reduced ferredoxin + ATP + H2O + 2 H+ <=> 3-Hydroxyethylbacteriochlorophyllide a + 2 Oxidized ferredoxin + ADP + Orthophosphate (R09060, EC 1.3.7.15). Catalysed by 3,8-divinyl chlorophyllide a/chlorophyllide a reductase subunit X: D5400_04830; 3,8-divinyl chlorophyllide a/chlorophyllide a reductase subunit Y: bchY; 3,8-divinyl chlorophyllide a/chlorophyllide a reductase subunit Z: bchZ.
- Chlorophyllide b => Chlorophyll b. Chlorophyllide b + Phytyl diphosphate <=> Chlorophyll b + Diphosphate (R09067, EC 2.5.1.62). Catalysed by chlorophyll/bacteriochlorophyll a synthase: chlG.
- Protochlorophyllide => Chlorophyllide. Chlorophyllide + Oxidized ferredoxin + 2 ADP + 2 Orthophosphate <=> Protochlorophyllide + Reduced ferredoxin + 2 ATP + 2 H2O (R06282, EC 1.3.7.7). Catalysed by light-independent protochlorophyllide reductase subunit L: D5400_05030; light-independent protochlorophyllide reductase subunit N: D5400_05045; light-independent protochlorophyllide reductase subunit B: D5400_05040.
- Divinyl chlorophyllide a => Chlorophyllide. Divinyl chlorophyllide a + NADPH + H+ <=> Chlorophyllide + NADP+ (R06272, EC 1.3.1.75). Catalysed by divinyl chlorophyllide a 8-vinyl-reductase: D5400_18425.
- Divinylprotochlorophyllide => Protochlorophyllide. Divinylprotochlorophyllide + NADPH + H+ <=> Protochlorophyllide + NADP+ (R06896, EC 1.3.1.75). Catalysed by divinyl chlorophyllide a 8-vinyl-reductase: D5400_18425.
- Fe2+ => Fe3+. Oxygen + 4 Fe2+ + 4 H+ <=> 4 Fe3+ + 2 H2O (R00078, EC 1.16.3.1). Catalysed by bacterioferritin: bfr (D5400_07340).
- Heme => Heme O. Heme + H2O + trans,trans-Farnesyl diphosphate <=> Heme O + Diphosphate (R07411, EC 2.5.1.141). Catalysed by heme o synthase: D5400_17320.
- Heme O => Heme A. Heme O + H2O + 2 Acceptor <=> Heme A + 2 Reduced acceptor (R07412, EC 1.17.99.9). Catalysed by heme a synthase: D5400_14880.
- Heme => Biliverdin-IX-delta + Fe2+. Heme + 3 Reduced acceptor + 3 Oxygen <=> Biliverdin-IX-delta + CO + Fe2+ + 3 Acceptor + 3 H2O (R11816, EC 1.14.99.58). Catalysed by heme oxygenase (biliverdin-IX-beta and delta-forming): D5400_07420.
- Heme => Biliverdin-IX-beta + Fe2+. Heme + 3 Reduced acceptor + 3 Oxygen <=> Biliverdin-IX-beta + CO + Fe2+ + 3 Acceptor + 3 H2O (R11817, EC 1.14.99.58). Catalysed by heme oxygenase (biliverdin-IX-beta and delta-forming): D5400_07420.
- Cob(I)alamin => Cobamide coenzyme. ATP + Cob(I)alamin <=> Triphosphate + Cobamide coenzyme (R01492, EC 2.5.1.17). Catalysed by cob(I)alamin adenosyltransferase: D5400_20880; cob(I)alamin adenosyltransferase: cobO.
- Cobinamide => Adenosyl cobinamide. ATP + Cobinamide <=> Triphosphate + Adenosyl cobinamide (R07268, EC 2.5.1.17). Catalysed by cob(I)alamin adenosyltransferase: D5400_20880; cob(I)alamin adenosyltransferase: cobO.
